Pathway: Carbon fixation pathways in prokaryotes - Mariniplasma anaerobium
KEGG pathway manr00720
Organism: Mariniplasma anaerobium (Prokaryotes > Bacteria > Mycoplasmatota > Mariniplasma)
Genes are placed on KEGG's reference pathway by orthology. The organism may not use every step.
Class: Metabolism > Energy metabolism

Carbon fixation is an important pathway for autotrophs living in various environments. Plants and cyanobacteria fix CO2 as organic compounds using solar energy mainly by the reductive pentose phosphate cycle (also called Calvin cycle, Calvin-Benson cycle, or Calvin-Benson-Bassham cycle). There are, at least, five additional carbon fixation pathways known to exist in autotrophic bacteria and archaea, which differ in reducing compounds, energy source, and oxygen sensitivity of enzymes. (i) The reductive citric acid cycle (Arnon-Buchanan cycle) is found in microaerophiles and anaerobes, such as green sulfur bacteria. In one complete turn of this cycle, four molecules of CO2 are fixed by the enzymes that are sensitive to oxygen, resulting in the production of one molecule of oxaloacetate, which is itself an intermediate of the cycle. (ii) The reductive acetyl-CoA pathway (Wood-Ljungdahl pathway) is found in strictly anaerobic bacteria and archaea (Proteobacteria, Planctomycetes, Spirochaetes, and Euryarchaeota), some of which are methane-forming. A bifunctional enzyme, carbon monoxide dehydrogenase/acetyl-CoA synthase, catalyzes the reactions from CO2 to CO and from CO2 to a methyl group, and then to generate acetyl-CoA. (iii) The 3-hydroxypropionate bicycle is found in some green non-sulphur bacteria of the family Chloroflexaceae. In one complete turn of this bicycle, three molecules of bicarbonate are converted into one molecule of pyruvate. In addition, this bicycle provides the secondary benefit of useful intermediates for biosynthesis: acetyl-CoA, glyoxylate, and succinyl-CoA. (iv) The hydroxypropionate-hydroxybutyrate cycle is found in aerobic Crenarchaeota, Acidianus, Metallosphaera, and Sulfolobales. Some of the intermediates and the carboxylation reactions are the same as in the 3-hydroxypropionate bicycle. One complete turn of this cycle generates two molecules of acetyl-CoA, one of which is reutilized in the the cycle and the other is removed for cell material biosynthesis. (v) The dicarboxylate-hydroxybutyrate cycle was named after its intermediates: succinate (a kind of dicarboxylate) and hydroxybutyrate. This cycle has been found only in Ignicoccus hospitals, a strictly anaerobic hyperthermophilic archaea. Recent genome study suggests that this cycle may exist in Desulfurococcales (to which Ignicoccus belongs) and Thermoproteales (a taxon close to the origin of archaea). The first half of the cycle, from acetyl-CoA to succinate-CoA, corresponds to the reductive citric acid cycle and the latter half of the cycle, from succinate-CoA to two molecules of acetyl-CoA, corresponds to the hydroxypropionate-hydroxybutyrate cycle.

## Phosphate acetyltransferase-acetate kinase pathway, acetyl-CoA => acetate (module M00579, complete in this genome)
1. Acetyl-CoA <=> Acetyl phosphate. Acetyl-CoA + Orthophosphate <=> CoA + Acetyl phosphate (R00230, EC 2.3.1.8). Catalysed by putative phosphotransacetylase: MPAN_000190.
2. Acetyl phosphate <=> Acetate. ATP + Acetate <=> ADP + Acetyl phosphate (R00315, EC 2.7.2.1). Catalysed by acetate kinase: ackA (MPAN_010870).

## Further reactions
- Acetyl-CoA => Malonyl-CoA. ATP + Acetyl-CoA + HCO3- <=> ADP + Orthophosphate + Malonyl-CoA (R00742, EC 6.4.1.2). Catalysed by acetyl-CoA carboxylase, biotin carboxylase subunit: accC (MPAN_011980); acetyl-CoA carboxylase carboxyl transferase subunit alpha: accA (MPAN_011960); acetyl-CoA carboxylase carboxyl transferase subunit beta: accD (MPAN_011970); acetyl-CoA carboxylase biotin carboxyl carrier protein: accB (MPAN_011990).
- Fumarate <=> (S)-Malate. (S)-Malate <=> Fumarate + H2O (R01082, EC 4.2.1.2). Catalysed by fumarate hydratase subunit alpha: MPAN_001610; fumarate hydratase subunit beta: fumA' (MPAN_001620).
- Acetoacetyl-CoA => Acetyl-CoA. 2 Acetyl-CoA <=> CoA + Acetoacetyl-CoA (R00238, EC 2.3.1.9). Catalysed by acetyl-CoA C-acetyltransferase: MPAN_009120.
- Acetyl-CoA => Pyruvate. 2 Reduced ferredoxin + Acetyl-CoA + CO2 + 2 H+ <=> 2 Oxidized ferredoxin + Pyruvate + CoA (R01196, EC 1.2.7.1, 1.2.7.11). Catalysed by 2-oxoglutarate/2-oxoacid ferredoxin oxidoreductase subunit alpha: MPAN_013630; 2-oxoglutarate/2-oxoacid ferredoxin oxidoreductase subunit beta: MPAN_013620; pyruvate-ferredoxin/flavodoxin oxidoreductase: MPAN_014820.
- Acetyl-CoA => Pyruvate. Pyruvate + CoA + Oxidized flavodoxin <=> Acetyl-CoA + CO2 + Reduced flavodoxin (R10866, EC 1.2.8.1). Catalysed by pyruvate-ferredoxin/flavodoxin oxidoreductase: MPAN_014820.
- Pyruvate => Phosphoenolpyruvate. ATP + Pyruvate + Orthophosphate <=> AMP + Phosphoenolpyruvate + Diphosphate (R00206, EC 2.7.9.1). Catalysed by pyruvate, orthophosphate dikinase: ppdK (MPAN_003980).
- Succinyl-CoA => 2-Oxoglutarate. 2 Reduced ferredoxin + Succinyl-CoA + CO2 + 2 H+ <=> 2 Oxidized ferredoxin + 2-Oxoglutarate + CoA (R01197, EC 1.2.7.11, 1.2.7.3). Catalysed by 2-oxoglutarate/2-oxoacid ferredoxin oxidoreductase subunit alpha: MPAN_013630; 2-oxoglutarate/2-oxoacid ferredoxin oxidoreductase subunit beta: MPAN_013620; 2-oxoglutarate ferredoxin oxidoreductase subunit delta: MPAN_013640; 2-oxoglutarate ferredoxin oxidoreductase subunit gamma: MPAN_013610.
- Formate + Tetrahydrofolate => 10-Formyltetrahydrofolate. Tetrahydrofolate + Formate + ATP <=> ADP + Orthophosphate + 10-Formyltetrahydrofolate (R00943, EC 6.3.4.3). Catalysed by formate--tetrahydrofolate ligase: fhs (MPAN_001860).
- 10-Formyltetrahydrofolate => 5,10-Methenyltetrahydrofolate. 5,10-Methenyltetrahydrofolate + H2O <=> 10-Formyltetrahydrofolate + H+ (R01655, EC 3.5.4.9). Catalysed by methylenetetrahydrofolate dehydrogenase (NADP+) / methenyltetrahydrofolate cyclohydrolase: folD (MPAN_001870); methenyltetrahydrofolate cyclohydrolase: MPAN_001560.
- 5,10-Methenyltetrahydrofolate => 5,10-Methylenetetrahydrofolate. 5,10-Methylenetetrahydrofolate + NADP+ <=> 5,10-Methenyltetrahydrofolate + NADPH (R01220, EC 1.5.1.5). Catalysed by methylenetetrahydrofolate dehydrogenase (NADP+) / methenyltetrahydrofolate cyclohydrolase: folD.

## Modules complete in this genome
- Phosphate acetyltransferase-acetate kinase pathway, acetyl-CoA => acetate (M00579)
